Organism: Grimontia hollisae CIP 101886. Proteins placed by automatic annotation (unreviewed entries).

Member: phosphogluconate dehydratase (EC 4.2.1.12). Genes: edd (VHA_000481, D0I416)
  6-phospho-D-gluconate = 2-dehydro-3-deoxy-6-phospho-D-gluconate + H2O [RHEA:17277]

Pathway: Entner-Doudoroff pathway (carbohydrate metabolism) in Grimontia hollisae CIP 101886.
